Chromatin organisation > post-translational histone modification > histone methylation > lysine methylation > class-I histone methyltransferase activities > PRC2 histone methylation complex
Solanum lycopersicum, MapMan bin assignment (MapMan store resource 539)

Identifier: 12.3.1.1.2.1
Parent bin: Chromatin organisation > post-translational histone modification > histone methylation > lysine methylation > class-I histone methyltransferase activities
Child terms with annotated genes: Chromatin organisation > post-translational histone modification > histone methylation > lysine methylation > class-I histone methyltransferase activities > PRC2 histone methylation complex > VRN/FIS/EMF core subcomplexes (5); Chromatin organisation > post-translational histone modification > histone methylation > lysine methylation > class-I histone methyltransferase activities > PRC2 histone methylation complex > associated protein factors (16)

Chromatin organisation > post-translational histone modification > histone methylation > lysine methylation > class-I histone methyltransferase activities > PRC2 histone methylation complex > VRN/FIS/EMF core subcomplexes (5):
- EMF2 (polycomb group protein EMBRYONIC FLOWER 2)
- EZ1 (histone-lysine N-methyltransferase EZ1)
- EZ2 (histone-lysine N-methyltransferase EZ2)
- FIE (fertilization-independent endosperm protein)
- MSI1 (WD-40 repeat-containing protein MSI1)

Chromatin organisation > post-translational histone modification > histone methylation > lysine methylation > class-I histone methyltransferase activities > PRC2 histone methylation complex > associated protein factors (16):
- LOC101247285 (telomere repeat-binding factor 1)
- LOC101248772 (2-oxoglutarate and iron-dependent oxygenase domain-containing protein ICU11-like)
- LOC101249438 (uncharacterized LOC101249438)
- LOC101249494 (protein BLISTER)
- LOC101256760 (uncharacterized protein At1g51745-like)
- LOC101257068 (VIN3-like protein 2)
- LOC101261627 (uncharacterized protein At1g51745)
- LOC101263059 (telomere repeat-binding factor 1)
- LOC101265129 (2-oxoglutarate and iron-dependent oxygenase domain-containing protein CP2)
- LOC101265716 (protein BLISTER-like)
- LOC101268103 (VIN3-like protein 1)
- Solyc02g064630
- Solyc03g096880
- Solyc04g080877
- Solyc08g076020
- VIN3 (vernalization insensitive 3)
